Pyrimidine degradation in Megasphaera elsdenii DSM 20460

Genome GCF_003010495.1 (Negativicutes); 5 of 7 orthologous groups present.

- PncA, Ureidoacrylate amidohydrolase (COG1335; EC 3.5.1.110): C6362_RS03060 (WP_014015297.1, 173 aa)
- RidA, Enamine deaminase RidA (COG0251; EC 3.5.99.10): C6362_RS01220 (WP_014016230.1, 128 aa), C6362_RS03210 (WP_014015327.1, 122 aa), C6362_RS12080 (WP_014015400.1, 85 aa)
- NfnB, Malonic semialdehyde reductase (COG0778; EC 1.1.1.298): C6362_RS01080 (WP_014016255.1, 273 aa), C6362_RS01400 (WP_014014985.1, 167 aa), C6362_RS05190 (WP_014015691.1, 174 aa), C6362_RS10975 (WP_014016595.1, 236 aa), C6362_RS10985 (WP_014016593.1, 197 aa)
- RutF, NADH-flavin reductase (COG1853; EC 1.5.1.42): C6362_RS01085 (WP_014016254.1, 183 aa)
- UraA, Xanthine/uracil permease (COG2233): C6362_RS02485 (WP_014015189.1, 421 aa), C6362_RS04395 (WP_014015545.1, 442 aa), C6362_RS04510 (WP_041647413.1, 453 aa)
Not found in this genome: SsuD (COG2141), YdfG (COG4221)
